Organism: Zea mays
Source: MapMan bin assignment (MapMan store resource 537)

Subgroup 1 (6):
LOC542479, LOC100191460, LOC103649899, LOC542393, LOC100384708, LOC542372

Regulatory PPC-phosphorylating kinase (3):
- LOC606427
- LOC606429
- LOC606483

MapMan bin: Photosynthesis > CAM/C4 photosynthesis > phosphoenolpyruvate (PEP) carboxylase activity
Identifier: 1.4.1
Parent bin: Photosynthesis > CAM/C4 photosynthesis
Child terms with annotated genes: Photosynthesis > CAM/C4 photosynthesis > phosphoenolpyruvate (PEP) carboxylase activity > PEP carboxylase (PPC) (6); Photosynthesis > CAM/C4 photosynthesis > phosphoenolpyruvate (PEP) carboxylase activity > regulatory PPC-phosphorylating kinase (PPCK) (3)
